# Two-component system - Sphingobium fuliginis KK22
KEGG pathway sbar02020
Organism: Sphingobium fuliginis KK22 (Prokaryotes > Bacteria > Alphaproteobacteria > Sphingobium)
Derived from the reference map by orthology, which does not show that the pathway is active here.
Class: Environmental Information Processing > Signal transduction

Interactions and regulation (reference wiring, genes placed by orthology)
* Orthophosphate is linked to H5V43_10515 [phoR] (relation type not given).
* H5V43_10515 [phoR] activates phoB by phosphorylation.
* Potassium cation activates H5V43_19695 [kdpD].
* H5V43_19695 [kdpD] activates H5V43_19700 [kdpE] by phosphorylation.
* H5V43_19700 [kdpE] induces expression of kdpA, kdpB and kdpC.
* H5V43_13860 [glnD] activates H5V43_06520 [glnB].
* H5V43_06520 [glnB] activates H5V43_05695 [glnL].
* H5V43_05695 [glnL] activates ntrC by phosphorylation.
* ntrC induces expression of glnA.
* Nitrogen is linked to H5V43_05695 [glnL] and H5V43_05685 [ntrY] (relation type not given).
* H5V43_05685 [ntrY] activates H5V43_05680 [ntrX] by phosphorylation.
* H5V43_08825 [chvG] activates H5V43_08820 [chvI] by phosphorylation.
* The complex of H5V43_08990 [cheA]/H5V43_20295 [cheA] + H5V43_04725 [mcp] group (H5V43_04725 [mcp], H5V43_08070 [mcp], H5V43_15005 [mcp], H5V43_18505 [mcp], H5V43_20275 [mcp]) + H5V43_08985 [cheW]/H5V43_20280 [cheW] activates H5V43_08980 [cheY] and cheB/H5V43_08710 [cheB]/H5V43_08975 [cheB] by phosphorylation.
* cheB/H5V43_08710 [cheB]/H5V43_08975 [cheB] inhibits H5V43_04725 [mcp] group by demethylation.
* H5V43_08705 [cheR]/H5V43_08970 [cheR]/H5V43_20290 [cheR] activates H5V43_04725 [mcp] group by methylation.
* H5V43_13365 [divK] indirectly inhibits H5V43_15120 [cckA].
* H5V43_15120 [cckA] activates H5V43_06535 [chpT] by phosphorylation.
* H5V43_06535 [chpT] inhibits H5V43_10790 [cpdR] by phosphorylation.
* H5V43_06535 [chpT] activates H5V43_02790 [ctrA] by phosphorylation.
* Oxygen is linked to H5V43_16605 [fixL]/H5V43_20050 [fixL]/H5V43_22875 [fixL] (relation type not given).
* H5V43_16605 [fixL]/H5V43_20050 [fixL]/H5V43_22875 [fixL] activates H5V43_16600 [fixJ] group (H5V43_16600 [fixJ], H5V43_20045 [fixJ], H5V43_22870 [fixJ], H5V43_23010 [fixJ]) by phosphorylation.
* H5V43_07000 [regB] activates H5V43_07005 [regA] by phosphorylation.
* H5V43_07005 [regA] induces expression of H5V43_02945 [CYC] group (H5V43_02945 [CYC], H5V43_08340 [CYC], H5V43_10585 [CYC], H5V43_17200 [CYC], H5V43_21570 [CYC]), petA, H5V43_11500 [CYTB], H5V43_11495 [CYC1], ccoN, ccoO, H5V43_17015 [ccoQ]/H5V43_22790 [ccoQ] and ccoP.
* flgM inhibits H5V43_11685 [fliA].

Genes
* H5V43_10515: PAS domain-containing protein [K07636; EC 2.7.13.3]
* phoB (H5V43_10545): phosphate regulon transcriptional regulator PhoB [K07657]
* H5V43_10520: substrate-binding domain-containing protein [K02040]
* H5V43_00225: Do family serine endopeptidase [K04771; EC 3.4.21.107]
* H5V43_15265: trypsin-like peptidase domain-containing protein [K04771; EC 3.4.21.107]
* H5V43_04005: TolC family protein [K07796]
* H5V43_04020: copper-binding protein [K07810]
* H5V43_04010: efflux RND transporter periplasmic adaptor subunit [K07798]
* H5V43_04015: efflux RND transporter permease subunit [K07787]
* H5V43_11670: flagellin FliC [K02406]
* H5V43_11685: FliA/WhiG family RNA polymerase sigma factor [K02405]
* H5V43_11720: MotA/TolQ/ExbB proton channel family protein [K02556]
* motA (H5V43_11785): flagellar motor stator protein MotA [K02556]
* H5V43_19695: sensor histidine kinase KdpD [K07646; EC 2.7.13.3]
* H5V43_19700: response regulator transcription factor [K07667]
* kdpA (H5V43_19680): potassium-transporting ATPase subunit KdpA [K01546]
* kdpB (H5V43_19685): potassium-transporting ATPase subunit KdpB [K01547; EC 7.2.2.6]
* kdpC (H5V43_19690): potassium-transporting ATPase subunit KdpC [K01548]
* H5V43_12330: COX15/CtaA family protein [K02259; EC 1.17.99.9]
* dnaA (H5V43_00005): chromosomal replication initiator protein DnaA [K02313]
* H5V43_08825: stimulus-sensing domain-containing protein [K14980; EC 2.7.13.3]
* H5V43_08820: response regulator transcription factor [K14981]
* H5V43_02180: CoA ester lyase [K01644; EC 4.1.3.34]
* H5V43_03375: CoA ester lyase [K01644; EC 4.1.3.34]
* H5V43_14280: response regulator transcription factor [K07684]
* H5V43_00975: spore coat U domain-containing protein [K27078]
* H5V43_00990: spore coat protein U domain-containing protein [K27078]
* H5V43_08760: spore coat protein U domain-containing protein [K27078]
* H5V43_08775: spore coat protein U domain-containing protein [K27078]
* H5V43_00980: molecular chaperone [K07346]
* H5V43_08765: molecular chaperone [K07346]
* H5V43_19845: molecular chaperone [K07346]
* H5V43_00985: fimbrial biogenesis outer membrane usher protein [K07347]
* H5V43_19840: hypothetical protein [K07347]
* H5V43_02105: Flp family type IVb pilin [K02651]
* H5V43_02110: Flp family type IVb pilin [K02651]
* H5V43_04245: Flp family type IVb pilin [K02651]
* H5V43_04250: Flp family type IVb pilin [K02651]
* H5V43_16475: Flp family type IVb pilin [K02651]
* cpaB (H5V43_01855): Flp pilus assembly protein CpaB [K02279]
* cpaB (H5V43_04255): Flp pilus assembly protein CpaB [K02279]
* cpaB (H5V43_16520): Flp pilus assembly protein CpaB [K02279]
* H5V43_01850: type II and III secretion system protein family protein [K02280]
* H5V43_04260: type II and III secretion system protein family protein [K02280]
* H5V43_16515: pilus assembly protein N-terminal domain-containing protein [K02280]
* H5V43_01840: pilus assembly protein CpaE [K02282]
* H5V43_04285: pilus assembly protein CpaE [K02282]
* H5V43_16510: histidine kinase [K02282]
* H5V43_01595: CpaF family protein [K02283; EC 7.4.2.8]
* H5V43_04290: CpaF family protein [K02283; EC 7.4.2.8]
* H5V43_16505: CpaF family protein [K02283; EC 7.4.2.8]
* H5V43_01835: type II secretion system F family protein [K12510]
* H5V43_04295: type II secretion system F family protein [K12510]
* H5V43_16500: type II secretion system F family protein [K12510]
* H5V43_01830: type II secretion system F family protein [K12511]
* H5V43_04300: type II secretion system F family protein [K12511]
* H5V43_16495: type II secretion system F family protein [K12511]
* H5V43_16480: hypothetical protein [K27080]
* H5V43_13860: [protein-PII] uridylyltransferase [K00990; EC 2.7.7.59]
* H5V43_06520: P-II family nitrogen regulator [K04751]
* H5V43_05695: two-component sensor histidine kinase [K07708; EC 2.7.13.3]
* ntrC (H5V43_05690): nitrogen regulation protein NR(I) [K07712]
* glnA (H5V43_06525): type I glutamate--ammonia ligase [K01915; EC 6.3.1.2]
* H5V43_05685: HAMP domain-containing histidine kinase [K13598; EC 2.7.13.3]
* H5V43_05680: sigma-54-dependent Fis family transcriptional regulator [K13599]
* H5V43_05830: acetyl-CoA C-acetyltransferase [K00626; EC 2.3.1.9]
* H5V43_06505: acetyl-CoA C-acetyltransferase [K00626; EC 2.3.1.9]
* H5V43_06815: acetyl-CoA C-acetyltransferase [K00626; EC 2.3.1.9]
* H5V43_09615: acetyl-CoA C-acyltransferase [K00626; EC 2.3.1.9]
* H5V43_09680: acetyl-CoA acetyltransferase [K00626; EC 2.3.1.9]
* H5V43_14095: acetyl-CoA C-acetyltransferase [K00626; EC 2.3.1.9]
* H5V43_18015: acetyl-CoA C-acyltransferase [K00626; EC 2.3.1.9]
* H5V43_20335: acetyl-CoA C-acyltransferase family protein [K00626; EC 2.3.1.9]
* H5V43_21325: acetyl-CoA C-acetyltransferase [K00626; EC 2.3.1.9]
* H5V43_21755: acetyl-CoA C-acyltransferase [K00626; EC 2.3.1.9]
* H5V43_10795: dicarboxylate/amino acid:cation symporter [K11103]
* rpoN (H5V43_12595): RNA polymerase factor sigma-54 [K03092]
* H5V43_08705: PAS domain S-box protein [K00575; EC 2.1.1.80]
* H5V43_08970: protein-glutamate O-methyltransferase CheR [K00575; EC 2.1.1.80]
* H5V43_20290: protein-glutamate O-methyltransferase CheR [K00575; EC 2.1.1.80]
* H5V43_04725: methyl-accepting chemotaxis protein [K03406]
* H5V43_08070: PAS domain S-box protein [K03406]
* H5V43_15005: chemotaxis protein [K03406]
* H5V43_18505: hypothetical protein [K03406]
* H5V43_20275: methyl-accepting chemotaxis protein [K03406]
* H5V43_08985: chemotaxis protein CheW [K03408]
* H5V43_20280: chemotaxis protein CheW [K03408]
* H5V43_08990: chemotaxis protein CheW [K03407; EC 2.7.13.3]
* H5V43_20295: chemotaxis protein CheA [K03407; EC 2.7.13.3]
* H5V43_08980: response regulator [K03413]
* H5V43_08710: chemotaxis protein CheB [K03412; EC 3.1.1.61, 3.5.1.44]
* H5V43_08975: response regulator [K03412; EC 3.1.1.61, 3.5.1.44]
* cheB (H5V43_20285): chemotaxis-specific protein-glutamate methyltransferase CheB [K03412; EC 3.1.1.61, 3.5.1.44]
* H5V43_13365: response regulator [K11443]
* H5V43_15120: response regulator [K13587; EC 2.7.13.3]
* H5V43_06535: histidine phosphotransferase [K13588]
* H5V43_02790: response regulator transcription factor [K13584]
* H5V43_10790: response regulator [K13589]
* H5V43_16605: PAS domain S-box protein [K14986; EC 2.7.13.3]
* H5V43_20050: PAS domain S-box protein [K14986; EC 2.7.13.3]
* H5V43_22875: PAS domain S-box protein [K14986; EC 2.7.13.3]
* H5V43_16600: response regulator [K14987]
* H5V43_20045: response regulator transcription factor [K14987]
* H5V43_22870: response regulator transcription factor [K14987]
* H5V43_23010: response regulator transcription factor [K14987]
* H5V43_11665: sigma-54-dependent Fis family transcriptional regulator [K10943]
* H5V43_08780: Crp/Fnr family transcriptional regulator [K10914]
* H5V43_07395: crotonase/enoyl-CoA hydratase family protein [K13816]
* H5V43_05325: glutaminase [K01425; EC 3.5.1.2]
* H5V43_07000: HAMP domain-containing histidine kinase [K15011; EC 2.7.13.3]
* H5V43_07005: response regulator transcription factor [K15012]
* petA (H5V43_11505): ubiquinol-cytochrome c reductase iron-sulfur subunit [K00411; EC 7.1.1.8]
* H5V43_11500: cytochrome b/b6 [K00412]
* H5V43_11495: cytochrome c1 [K00413]
* H5V43_02945: cytochrome c family protein [K08738]
* H5V43_08340: cytochrome c family protein [K08738]
* H5V43_10585: cytochrome c family protein [K08738]
* H5V43_17200: cytochrome c family protein [K08738]
* H5V43_21570: c-type cytochrome [K08738]
* ccoN (H5V43_17005): cytochrome-c oxidase, cbb3-type subunit I [K00404; EC 7.1.1.9]
* ccoN (H5V43_22780): cytochrome-c oxidase, cbb3-type subunit I [K00404; EC 7.1.1.9]
* ccoO (H5V43_17010): cytochrome-c oxidase, cbb3-type subunit II [K00405]
* ccoO (H5V43_22785): cytochrome-c oxidase, cbb3-type subunit II [K00405]
* H5V43_17015: cbb3-type cytochrome c oxidase subunit 3 [K00407]
* H5V43_22790: cbb3-type cytochrome c oxidase subunit 3 [K00407]
* ccoP (H5V43_17020): cytochrome-c oxidase, cbb3-type subunit III [K00406]
* ccoP (H5V43_22795): cytochrome-c oxidase, cbb3-type subunit III [K00406]
* H5V43_01490: TolC family outer membrane protein [K12340]
* H5V43_02675: polysaccharide biosynthesis/export family protein [K01991]
* H5V43_04435: polysaccharide export protein [K01991]
* H5V43_06375: polysaccharide biosynthesis/export family protein [K01991]
* H5V43_11410: polysaccharide export protein [K01991]
* H5V43_14240: polysaccharide export protein [K01991]
* H5V43_20140: SLBB domain-containing protein [K01991]
* H5V43_14840: low molecular weight phosphotyrosine protein phosphatase [K25307; EC 3.1.3.48]
* wecB (H5V43_04425): UDP-N-acetylglucosamine 2-epimerase (non-hydrolyzing) [K01791; EC 5.1.3.14]
* wecC (H5V43_04430): UDP-N-acetyl-D-mannosamine dehydrogenase [K02472; EC 1.1.1.336]
* H5V43_20130: glycoside hydrolase family 5 protein [K01179; EC 3.2.1.4]
* H5V43_00935: FecR domain-containing protein [K07165]
* H5V43_03745: FecR domain-containing protein [K07165]
* H5V43_04995: FecR domain-containing protein [K07165]
* H5V43_06600: FecR domain-containing protein [K07165]
* H5V43_11330: FecR domain-containing protein [K07165]
* H5V43_20770: FecR domain-containing protein [K07165]
* H5V43_01530: Hpt domain-containing protein [K20976]
* flgM (H5V43_11705): flagellar biosynthesis anti-sigma factor FlgM [K02398]
